MapMan bin: Protein homeostasis > protein quality control > smallHsp holdase chaperone activities > class-M-I protein
Species: Setaria italica
Database: MapMan bin assignment (PLAZA 5.0)
Identifier: 19.1.8.8
Parent bin: Protein homeostasis > protein quality control > smallHsp holdase chaperone activities

Genes assigned to this bin (1):
- Seita.1G326600
